L-tryptophan degradation via kynurenine pathway in Astyanax mexicanus

Class: Amino-acid degradation. Proteins placed by automatic annotation (unreviewed entries).

Sub-pathway: L-kynurenine from L-tryptophan
Step 1 of 2: tryptophan 2,3-dioxygenase (EC 1.13.11.11). Genes: TDO2 (W5L725)
  L-tryptophan + O2 = N-formyl-L-kynurenine [RHEA:24536]
Step 2 of 2: arylformamidase (EC 3.5.1.9). Genes: AFMID (A0A3B1JS86)
  N-formyl-L-kynurenine + H2O = L-kynurenine + formate + H(+) [RHEA:13009]
